A KEGG organism pathway
Organism: Rhodobacteraceae bacterium SC52 (Prokaryotes > Bacteria > Alphaproteobacteria > unclassified Paracoccaceae)
Projected from a reference pathway through KEGG orthologs, so not all of it need apply to this organism.
Only part of this genome's gene assignments is listed here.

## Reactions
- trans-Cinnamate => cis-3-(3-Carboxyethenyl)-3,5-cyclohexadiene-1,2-diol. trans-Cinnamate + Oxygen + NADH + H+ <=> cis-3-(3-Carboxyethenyl)-3,5-cyclohexadiene-1,2-diol + NAD+ (R06783, EC 1.14.12.19). Catalysed by 3-phenylpropionate/trans-cinnamate dioxygenase ferredoxin reductase component: G5B39_17035.
- 2-(1,2-Epoxy-1,2-dihydrophenyl)acetyl-CoA <=> 2-Oxepin-2(3H)-ylideneacetyl-CoA (R09837, EC 5.3.3.18). Catalysed by 2-(1,2-epoxy-1,2-dihydrophenyl)acetyl-CoA isomerase: G5B39_09415.
- 3-Oxo-5,6-dehydrosuberyl-CoA => 5-Carboxy-2-pentenoyl-CoA. 3-Oxo-5,6-dehydrosuberyl-CoA + CoA <=> 5-Carboxy-2-pentenoyl-CoA + Acetyl-CoA (R09839, EC 2.3.1.223). Catalysed by 2-(1,2-epoxy-1,2-dihydrophenyl)acetyl-CoA isomerase: G5B39_09415.
- Phenylpropanoate => cis-3-(Carboxy-ethyl)-3,5-cyclo-hexadiene-1,2-diol. Phenylpropanoate + Oxygen + NADH + H+ <=> cis-3-(Carboxy-ethyl)-3,5-cyclo-hexadiene-1,2-diol + NAD+ (R06782, EC 1.14.12.19). Catalysed by 3-phenylpropionate/trans-cinnamate dioxygenase ferredoxin reductase component: G5B39_17035.
- Phenylpyruvate <=> L-Phenylalanine. L-Phenylalanine + 2-Oxoglutarate <=> Phenylpyruvate + L-Glutamate (R00694, EC 2.6.1.1, 2.6.1.57, 2.6.1.9). Catalysed by aspartate aminotransferase: G5B39_08440; histidinol-phosphate aminotransferase: G5B39_00450, G5B39_01265; aromatic-amino-acid transaminase: G5B39_13910.
- D-Phenylalanine => Phenylpyruvate. D-Phenylalanine + H2O + Quinone <=> Phenylpyruvate + Ammonia + Hydroquinone (R01374, EC 1.4.5.1). Catalysed by D-amino-acid dehydrogenase: G5B39_01230, G5B39_10205.
- D-Phenylalanine <=> Phenylpyruvate. D-Phenylalanine + 2-Oxoglutarate <=> Phenylpyruvate + D-Glutamate (R01582, EC 2.6.1.21). Catalysed by D-alanine transaminase: G5B39_01140.
- L-Phenylalanine => 2-Phenylacetamide. L-Phenylalanine + Oxygen <=> 2-Phenylacetamide + CO2 (R00698, EC 1.11.1.21). Catalysed by catalase-peroxidase: katG (G5B39_00410).

Name of this pathway: Phenylalanine metabolism - Rhodobacteraceae bacterium SC52
KEGG pathway faq00360
Class: Metabolism > Amino acid metabolism
